Target: Chst12
Organism: Mus musculus (translated from human by orthology)
Evidence: text mining, prediction, high-throughput screens or automatic expansion of pathway diagrams; not curated as such by hand
Identifier: Q99LL3
Protein name: Carbohydrate sulfotransferase 12

Text-mined or predicted regulation:
1. Transcription factors without a cited paper, each regulates transcription of Chst12: Cebpa, Ctcf, Egr1, Esr1, Ets1, Fos, Foxa1, Gata2, Gata3, Runx1, Stat1, Tal1, Tfap2c [PAZAR, DoRothEA confidence D]; Hsf1, Klf1, Mbd2, Mbd3, Mnt, Nfkb1, Sox9, Stat5a, Zfp217 [ReMap, DoRothEA confidence D]; Lyl1 [ARACNe-GTEx, ReMap, DoRothEA confidence C]; Zbtb33 [HOCOMOCO, JASPAR, ReMap, DoRothEA confidence C]